1-deoxy-D-xylulose 5-phosphate biosynthesis in Micrococcus flavus

Class: Metabolic intermediate biosynthesis. Proteins placed by automatic annotation (unreviewed entries).

Sub-pathway: 1-deoxy-D-xylulose 5-phosphate from D-glyceraldehyde 3-phosphate and pyruvate
Step 1 of 1: 1-deoxy-D-xylulose-5-phosphate synthase (EC 2.2.1.7). Genes: dxs (BJ976_000885, A0A4Y8X0J5)
  D-glyceraldehyde 3-phosphate + pyruvate + H(+) = 1-deoxy-D-xylulose 5-phosphate + CO2 [RHEA:12605]
